Pathway: Carotenoid biosynthesis - Olleya aquimaris
KEGG pathway oaq00906
Organism: Olleya aquimaris (Prokaryotes > Bacteria > Bacteroidota > Olleya)
Derived from the reference map by orthology, which does not show that the pathway is active here.
Class: Metabolism > Metabolism of terpenoids and polyketides

## Lycopene biosynthesis, geranylgeranyl-PP => lycopene (module M00097, complete in this genome)
Step 1: Geranylgeranyl diphosphate => Prephytoene diphosphate. 2 Geranylgeranyl diphosphate <=> Diphosphate + Prephytoene diphosphate (R02065, EC 2.5.1.32). Catalysed by 15-cis-phytoene synthase: DZC78_15175.
Step 2: Prephytoene diphosphate => 15-cis-Phytoene. Prephytoene diphosphate <=> Diphosphate + 15-cis-Phytoene (R04218, EC 2.5.1.32). Catalysed by 15-cis-phytoene synthase: DZC78_15175.
Step 3: 15-cis-Phytoene => 15,9'-dicis-Phytofluene. Reaction R09653. No gene is listed for this step.
Step 4: 15,9'-dicis-Phytofluene => 9,15,9'-tricis-zeta-Carotene. Reaction R09654. No gene is listed for this step.
Step 5: 9,15,9'-tricis-zeta-Carotene => 9,9'-dicis-zeta-Carotene. Reaction R09655. No gene is listed for this step.
Step 6: 9,9'-dicis-zeta-Carotene => 7,9,9'-tricis-Neurosporene. Reaction R09656. No gene is listed for this step.
Step 7: 7,9,9'-tricis-Neurosporene => 7,9,7',9'-tetracis-Lycopene. Reaction R09658. No gene is listed for this step.
Step 8: 7,9,7',9'-tetracis-Lycopene => Lycopene. Reaction R07512. No gene is listed for this step.
Step 9: From the product of step 2: 15-cis-Phytoene => all-trans-Phytofluene. 15-cis-Phytoene + Acceptor <=> all-trans-Phytofluene + Reduced acceptor (R09692, EC 1.3.99.28, 1.3.99.29, 1.3.99.31). Catalysed by phytoene desaturase: crtI (DZC78_15180).
Step 10: all-trans-Phytofluene => all-trans-zeta-Carotene. all-trans-Phytofluene + Acceptor <=> all-trans-zeta-Carotene + Reduced acceptor (R04787, EC 1.3.99.28, 1.3.99.29, 1.3.99.31). Catalysed by phytoene desaturase: crtI.
Step 11: all-trans-zeta-Carotene => all-trans-Neurosporene. all-trans-zeta-Carotene + Reduced acceptor + Oxygen <=> all-trans-Neurosporene + 2 H2O + Acceptor (R04798, EC 1.3.99.26, 1.3.99.28, 1.3.99.31). Catalysed by phytoene desaturase: crtI.
Step 12: all-trans-Neurosporene => Lycopene. all-trans-Neurosporene + Reduced acceptor + Oxygen <=> Lycopene + Acceptor + 2 H2O (R04800, EC 1.3.99.26, 1.3.99.31). Catalysed by phytoene desaturase: crtI.

## Zeaxanthin biosynthesis, lycopene => beta-carotene => zeaxanthin (module M01045, complete in this genome)
Step 1: Lycopene <=> gamma-Carotene (R05341, EC 5.5.1.19). Catalysed by lycopene beta-cyclase: DZC78_15165.
Step 2: gamma-Carotene <=> beta-Carotene (R03824, EC 5.5.1.19). Catalysed by lycopene beta-cyclase: DZC78_15165.
Step 3: beta-Carotene => beta-Cryptoxanthin. beta-Carotene + 2 Reduced ferredoxin + H+ + Oxygen <=> beta-Cryptoxanthin + 2 Oxidized ferredoxin + H2O (R07558, EC 1.14.15.24). Catalysed by beta-carotene 3-hydroxylase: DZC78_15170.
Step 4: beta-Cryptoxanthin => Zeaxanthin. beta-Cryptoxanthin + 2 Reduced ferredoxin + H+ + Oxygen <=> Zeaxanthin + 2 Oxidized ferredoxin + H2O (R07559, EC 1.14.15.24). Catalysed by beta-carotene 3-hydroxylase: DZC78_15170.

## Lutein biosynthesis, plants, lycopene => lutein (module M01040, partly present)
Step 1: Lycopene => delta-Carotene. Reaction R06963. No gene is listed for this step.
Step 2: delta-Carotene <=> alpha-Carotene (R06962, EC 5.5.1.19). Catalysed by lycopene beta-cyclase: DZC78_15165.
Step 3: alpha-Carotene => Zeinoxanthin. alpha-Carotene + 2 Reduced ferredoxin + H+ + Oxygen <=> Zeinoxanthin + 2 Oxidized ferredoxin + H2O (R07530, EC 1.14.15.24). Catalysed by beta-carotene 3-hydroxylase: DZC78_15170.
Step 4: Zeinoxanthin => Lutein. Reaction R07531. No gene is listed for this step.

## Further reactions
* 4,4'-Diaponeurosporenic acid <=> Glucosyl-4,4'-diaponeurosporenoate (R07655, EC 2.4.1.-). Catalysed by 4,4'-diaponeurosporenoate glycosyltransferase: DZC78_08610.
* Canthaxanthin => Phoenicoxanthin. Canthaxanthin + 2 Reduced ferredoxin + H+ + Oxygen <=> Phoenicoxanthin + 2 Oxidized ferredoxin + H2O (R07568, EC 1.14.15.24). Catalysed by beta-carotene 3-hydroxylase: DZC78_15170.
* Phoenicoxanthin => Astaxanthin. Phoenicoxanthin + 2 Reduced ferredoxin + H+ + Oxygen <=> Astaxanthin + 2 Oxidized ferredoxin + H2O (R07572, EC 1.14.15.24). Catalysed by beta-carotene 3-hydroxylase: DZC78_15170.
* Prephytoene diphosphate => 15-cis-Phytoene. Prephytoene diphosphate <=> all-trans-Phytoene + Diphosphate (R07270, EC 2.5.1.32). Catalysed by 15-cis-phytoene synthase: DZC78_15175.
* all-trans-Neurosporene <=> beta-Zeacarotene (R04801, EC 5.5.1.19). Catalysed by lycopene beta-cyclase: DZC78_15165.
* beta-Zeacarotene <=> 7,8-Dihydro-beta-carotene (R07856, EC 5.5.1.19). Catalysed by lycopene beta-cyclase: DZC78_15165.
* alpha-Cryptoxanthin => Lutein. alpha-Cryptoxanthin + 2 Reduced ferredoxin + H+ + Oxygen <=> Lutein + 2 Oxidized ferredoxin + H2O (R07851, EC 1.14.15.24). Catalysed by beta-carotene 3-hydroxylase: DZC78_15170.
* Echinenone => 3'-Hydroxyechinenone. Echinenone + 2 Reduced ferredoxin + H+ + Oxygen <=> 3'-Hydroxyechinenone + 2 Oxidized ferredoxin + H2O (R07561, EC 1.14.15.24). Catalysed by beta-carotene 3-hydroxylase: DZC78_15170.
* 3'-Hydroxyechinenone => Adonixanthin. 3'-Hydroxyechinenone + 2 Reduced ferredoxin + H+ + Oxygen <=> Adonixanthin + 2 Oxidized ferredoxin + H2O (R07569, EC 1.14.15.24). Catalysed by beta-carotene 3-hydroxylase: DZC78_15170.
* Echinenone => 3-Hydroxyechinenone. Echinenone + 2 Reduced ferredoxin + H+ + Oxygen <=> 3-Hydroxyechinenone + 2 Oxidized ferredoxin + H2O (R07562, EC 1.14.15.24). Catalysed by beta-carotene 3-hydroxylase: DZC78_15170.
* 3-Hydroxyechinenone => Adonixanthin. 3-Hydroxyechinenone + 2 Reduced ferredoxin + H+ + Oxygen <=> Adonixanthin + 2 Oxidized ferredoxin + H2O (R07570, EC 1.14.15.24). Catalysed by beta-carotene 3-hydroxylase: DZC78_15170.

## Modules complete in this genome
* Lycopene biosynthesis, geranylgeranyl-PP => lycopene (M00097)
* Zeaxanthin biosynthesis, lycopene => beta-carotene => zeaxanthin (M01045)
